Beta-carotene biosynthesis in Puccinia coronata f. sp. avenae

Class: Carotenoid biosynthesis. Proteins placed by automatic annotation (unreviewed entries).

Member: lycopene beta-cyclase (EC 5.5.1.19); 15-cis-phytoene synthase (EC 2.5.1.32). Genes: PCANC_21690 (A0A2N5U9M1)
  all-trans-lycopene = gamma-carotene [RHEA:32219]
  gamma-carotene = all-trans-beta-carotene [RHEA:32239]
  2 (2E,6E,10E)-geranylgeranyl diphosphate = 15-cis-phytoene + 2 diphosphate [RHEA:34475]
